L-methionine biosynthesis via de novo pathway in Elsinoe batatas

Class: Amino-acid biosynthesis. Proteins placed by automatic annotation (unreviewed entries).

Sub-pathway: L-homoserine from L-aspartate
Step 2 of 3: aspartate-semialdehyde dehydrogenase (EC 1.2.1.11). Genes: KVT40_009204 (A0A8K0KX54)
  L-aspartate 4-semialdehyde + phosphate + NADP(+) = 4-phospho-L-aspartate + NADPH + H(+) [RHEA:24284]
Step 3 of 3: homoserine dehydrogenase (EC 1.1.1.3). Genes: KVT40_005399 (A0A8K0L123)
  L-homoserine + NADP(+) = L-aspartate 4-semialdehyde + NADPH + H(+) [RHEA:15761]

Not placed at a step:
Other members. Genes: KVT40_009284 (A0A8K0KUB2)
